Organism: Kalmanozyma brasiliensis GHG001. Proteins placed by automatic annotation (unreviewed entries).

Sub-pathway: S-methyl-5-thio-alpha-D-ribose 1-phosphate from S-methyl-5'-thioadenosine (phosphorylase route)
Step 1 of 1: S-methyl-5'-thioadenosine phosphorylase (EC 2.4.2.28). Genes: PSEUBRA_SCAF3g04049 (V5ETV1)
  S-methyl-5'-thioadenosine + phosphate = 5-(methylsulfanyl)-alpha-D-ribose 1-phosphate + adenine [RHEA:11852]

Pathway: L-methionine biosynthesis via salvage pathway (amino-acid biosynthesis) in Kalmanozyma brasiliensis GHG001.
